A KEGG organism pathway
Organism: Brevibacterium linens BS258 (Prokaryotes > Bacteria > Actinomycetota > Brevibacterium)
Projected from a reference pathway through KEGG orthologs, so not all of it need apply to this organism.

Reaction sequence 1:
Step 1: L-Aspartate => 4-Phospho-L-aspartate. ATP + L-Aspartate <=> ADP + 4-Phospho-L-aspartate (R00480, EC 2.7.2.4). Catalysed by aspartate kinase: A2T55_04915.
Step 2: 4-Phospho-L-aspartate => L-Aspartate 4-semialdehyde. L-Aspartate 4-semialdehyde + Orthophosphate + NADP+ <=> 4-Phospho-L-aspartate + NADPH + H+ (R02291, EC 1.2.1.11). Catalysed by aspartate-semialdehyde dehydrogenase: A2T55_04920.
Step 3: L-Aspartate 4-semialdehyde <=> L-Homoserine. L-Homoserine + NAD+ <=> L-Aspartate 4-semialdehyde + NADH + H+ (R01773, EC 1.1.1.3). Catalysed by homoserine dehydrogenase: A2T55_08145. Alternatively: L-Homoserine + NADP+ <=> L-Aspartate 4-semialdehyde + NADPH + H+ (R01775, EC 1.1.1.3). Catalysed by homoserine dehydrogenase: A2T55_08145.
Step 4: L-Homoserine => O-Phospho-L-homoserine. ATP + L-Homoserine <=> ADP + O-Phospho-L-homoserine (R01771, EC 2.7.1.39). Catalysed by homoserine kinase: A2T55_08155.
Step 5: O-Phospho-L-homoserine => L-Threonine. O-Phospho-L-homoserine + H2O <=> L-Threonine + Orthophosphate (R01466, EC 4.2.3.1). Catalysed by threonine synthase: A2T55_08150.

Reaction sequence 2:
Step 1: Betaine => N,N-Dimethylglycine. Betaine + NADH + H+ + Oxygen <=> N,N-Dimethylglycine + NAD+ + Formaldehyde + H2O (R13016, EC 1.14.13.251). Catalysed by glycine betaine monooxygenase A: A2T55_01510; glycine betaine monooxygenase B: A2T55_00270, A2T55_01515.
Step 2: N,N-Dimethylglycine => Sarcosine. N,N-Dimethylglycine + Tetrahydrofolate + Oxygen <=> Sarcosine + 5,10-Methylenetetrahydrofolate + Hydrogen peroxide (R01564, EC 1.5.3.10). Catalysed by dimethylglycine oxidase: A2T55_01520.
Step 3: Sarcosine => Glycine. Sarcosine + H2O + Oxygen <=> Glycine + Formaldehyde + Hydrogen peroxide (R00610, EC 1.5.3.1). Catalysed by sarcosine oxidase: A2T55_13700; sarcosine oxidase, subunit alpha: A2T55_01330; sarcosine oxidase, subunit beta: A2T55_01320; sarcosine oxidase, subunit delta: A2T55_01325; sarcosine oxidase, subunit gamma: A2T55_01335. Alternatively: Sarcosine + Tetrahydrofolate + Oxygen <=> Glycine + 5,10-Methylenetetrahydrofolate + Hydrogen peroxide (R12967, EC 1.5.3.24). Catalysed by sarcosine oxidase, subunit alpha: A2T55_01330; sarcosine oxidase, subunit beta: A2T55_01320; sarcosine oxidase, subunit delta: A2T55_01325; sarcosine oxidase, subunit gamma: A2T55_01335.
Step 4: Glycine <=> L-Serine. 5,10-Methylenetetrahydrofolate + Glycine + H2O <=> Tetrahydrofolate + L-Serine (R00945, EC 2.1.2.1). Catalysed by glycine hydroxymethyltransferase: A2T55_01315, A2T55_06110.
Step 5: L-Serine => Pyruvate. L-Serine <=> Pyruvate + Ammonia (R00220, EC 4.3.1.17, 4.3.1.19). Catalysed by L-serine dehydratase: A2T55_01340, A2T55_02735; threonine dehydratase: A2T55_01385, A2T55_15775.

Reaction sequence 3:
Step 1: L-Aspartate => 4-Phospho-L-aspartate. Reaction R00480 (A2T55_04915), as in step 1 of reaction sequence 1.
Step 2: 4-Phospho-L-aspartate => L-Aspartate 4-semialdehyde. Reaction R02291 (A2T55_04920), as in step 2 of reaction sequence 1.
Step 3: L-Aspartate 4-semialdehyde => L-2,4-Diaminobutanoate. L-Glutamate + L-Aspartate 4-semialdehyde <=> 2-Oxoglutarate + L-2,4-Diaminobutanoate (R06977, EC 2.6.1.76). Catalysed by diaminobutyrate-2-oxoglutarate transaminase: A2T55_02745.
Step 4: L-2,4-Diaminobutanoate => N(gamma)-Acetyldiaminobutyrate. L-2,4-Diaminobutanoate + Acetyl-CoA <=> N(gamma)-Acetyldiaminobutyrate + CoA (R06978, EC 2.3.1.178). Catalysed by L-2,4-diaminobutyric acid acetyltransferase: A2T55_02740.
Step 5: N(gamma)-Acetyldiaminobutyrate => Ectoine. N(gamma)-Acetyldiaminobutyrate <=> H2O + Ectoine (R06979, EC 4.2.1.108). Catalysed by L-ectoine synthase: ectC (A2T55_02750).

Reaction sequence 4:
Step 1: Choline => Betaine aldehyde. Choline + Oxygen <=> Betaine aldehyde + Hydrogen peroxide (R01022, EC 1.1.3.17). Catalysed by choline oxidase: A2T55_10975.
Step 2: Betaine aldehyde => Betaine. Betaine aldehyde + NAD+ + H2O <=> Betaine + NADH + 2 H+ (R02565, EC 1.2.1.8). Catalysed by betaine-aldehyde dehydrogenase: A2T55_10970. Alternatively: Betaine aldehyde + NADP+ + H2O <=> Betaine + NADPH + 2 H+ (R02566, EC 1.2.1.8). Catalysed by betaine-aldehyde dehydrogenase: A2T55_10970. Alternatively: Betaine aldehyde + Oxygen + H2O <=> Betaine + Hydrogen peroxide (R08211, EC 1.1.3.17). Catalysed by choline oxidase: A2T55_10975.

Reaction sequence 5:
Step 1: 3-Phospho-D-glycerate <=> 3-Phosphonooxypyruvate. 3-Phospho-D-glycerate + NAD+ <=> 3-Phosphonooxypyruvate + NADH + H+ (R01513, EC 1.1.1.95). Catalysed by D-3-phosphoglycerate dehydrogenase / 2-oxoglutarate reductase: A2T55_12220.
Step 2: 3-Phosphonooxypyruvate <=> O-Phospho-L-serine. O-Phospho-L-serine + 2-Oxoglutarate <=> 3-Phosphonooxypyruvate + L-Glutamate (R04173, EC 2.6.1.52). Catalysed by phosphoserine aminotransferase: A2T55_14640.
Step 3: O-Phospho-L-serine => L-Serine. O-Phospho-L-serine + H2O <=> L-Serine + Orthophosphate (R00582, EC 3.1.3.3). Catalysed by phosphoserine phosphatase: A2T55_09520.

Reaction sequence 6:
Step 1: Glycine + Lipoylprotein <=> [Protein]-S8-aminomethyldihydrolipoyllysine + CO2 (R03425, EC 1.4.4.2). Catalysed by glycine cleavage system P protein (glycine dehydrogenase): A2T55_02720.
Step 2: [Protein]-S8-aminomethyldihydrolipoyllysine + Tetrahydrofolate <=> Dihydrolipoylprotein + 5,10-Methylenetetrahydrofolate + Ammonia (R04125, EC 2.1.2.10). Catalysed by glycine cleavage system T protein (aminomethyltransferase): A2T55_02725.
Step 3: Dihydrolipoylprotein => Lipoylprotein. Dihydrolipoylprotein + NAD+ <=> Lipoylprotein + NADH + H+ (R03815, EC 1.8.1.4). Catalysed by dihydrolipoyl dehydrogenase: A2T55_09000.
Step 4: From the substrate of step 2: Glycine + Tetrahydrofolate => Ammonia + 5,10-Methylenetetrahydrofolate. Glycine + Tetrahydrofolate + NAD+ <=> 5,10-Methylenetetrahydrofolate + Ammonia + CO2 + NADH + H+ (R01221, EC 1.4.1.27). Catalysed by glycine cleavage system P protein (glycine dehydrogenase): A2T55_02720; dihydrolipoyl dehydrogenase: A2T55_09000; glycine cleavage system T protein (aminomethyltransferase): A2T55_02725; glycine cleavage system H protein: A2T55_02730, A2T55_10755.

Further reactions:
  Ectoine => N(alpha)-Acetyl-L-2,4-diaminobutyrate. Ectoine + H2O <=> N(alpha)-Acetyl-L-2,4-diaminobutyrate (R09800, EC 3.5.4.44). Catalysed by ectoine hydrolase: A2T55_10320.
  Betaine => N,N-Dimethylglycine. Betaine + L-Homocysteine <=> N,N-Dimethylglycine + L-Methionine (R02821, EC 2.1.1.5). Catalysed by betaine-homocysteine S-methyltransferase: A2T55_13075.
  L-2,4-Diaminobutanoate => 1,3-Diaminopropane. L-2,4-Diaminobutanoate <=> 1,3-Diaminopropane + CO2 (R07650, EC 4.1.1.86). Catalysed by L-2,4-diaminobutyrate decarboxylase: A2T55_13495.
  5-Hydroxyectoine <=> (2S,3S)-2-Acetamido-3-hydroxy-4-aminobutyrate. 5-Hydroxyectoine + H2O <=> (2S,3S)-2-Acetamido-3-hydroxy-4-aminobutyrate (R13638, EC 3.5.4.44). Catalysed by ectoine hydrolase: A2T55_10320.
  L-Threonine <=> Glycine. L-Threonine <=> Glycine + Acetaldehyde (R00751, EC 4.1.2.48). Catalysed by threonine aldolase: A2T55_12705.
  Aminoacetone => Methylglyoxal. Aminoacetone + H2O + Oxygen <=> Methylglyoxal + Ammonia + Hydrogen peroxide (R02529, EC 1.4.3.21). Catalysed by primary-amine oxidase: A2T55_03850.
  Creatine => Sarcosine. Creatine + H2O <=> Sarcosine + Urea (R01566, EC 3.5.3.3). Catalysed by creatinase: A2T55_01300.
  Glycine <=> L-Allothreonine. L-Allothreonine <=> Glycine + Acetaldehyde (R06171, EC 4.1.2.48). Catalysed by threonine aldolase: A2T55_12705.
  L-Threonine => 2-Oxobutanoate. L-Threonine <=> 2-Oxobutanoate + Ammonia (R00996, EC 4.3.1.19). Catalysed by threonine dehydratase: A2T55_01385, A2T55_15775.
  D-Serine <=> Pyruvate. D-Serine <=> Pyruvate + Ammonia (R00221, EC 4.3.1.18). Catalysed by D-serine dehydratase: A2T55_00310.
  L-Serine => L-Tryptophan. L-Serine + Indoleglycerol phosphate <=> L-Tryptophan + D-Glyceraldehyde 3-phosphate + H2O (R02722, EC 4.2.1.20). Catalysed by tryptophan synthase alpha chain: A2T55_09790; tryptophan synthase beta chain: A2T55_09795.
  D-Glycerate => 2-Phospho-D-glycerate. D-Glycerate + ATP <=> 2-Phospho-D-glycerate + ADP (R08572, EC 2.7.1.165). Catalysed by glycerate 2-kinase: A2T55_04505.
  2-Phospho-D-glycerate <=> 3-Phospho-D-glycerate (R01518, EC 5.4.2.11). Catalysed by 2,3-bisphosphoglycerate-dependent phosphoglycerate mutase: A2T55_14975.

Compounds on the reference map, across all species:
CO2; Ammonia; Pyruvate; Glycine; Glyoxylate; L-Aspartate; L-Serine; L-Tryptophan; L-Cysteine; Tetrahydrofolate; 2-Oxobutanoate; Choline; 5,10-Methylenetetrahydrofolate; Hydroxypyruvate; L-Threonine; 3-Phospho-D-glycerate; Sarcosine; D-Glycerate; L-Homoserine; Creatine; 5-Aminolevulinate; L-Aspartate 4-semialdehyde; Methylglyoxal; Betaine aldehyde; Guanidinoacetate; 2-Phospho-D-glycerate; Betaine; D-Serine; 1,3-Diaminopropane; O-Phospho-L-serine; N,N-Dimethylglycine; O-Phospho-L-homoserine; [Protein]-S8-aminomethyldihydrolipoyllysine; Aminoacetone; Lipoylprotein; L-Cystathionine; Phosphatidylserine; Dihydrolipoylprotein; 4-Phospho-L-aspartate; (R)-1-Aminopropan-2-ol; 3-Phosphonooxypyruvate; L-2,4-Diaminobutanoate; L-2-Amino-3-oxobutanoic acid; L-Allothreonine; Ectoine; N(gamma)-Acetyldiaminobutyrate; 5-Hydroxyectoine; N(alpha)-Acetyl-L-2,4-diaminobutyrate

Name of this pathway: Glycine, serine and threonine metabolism - Brevibacterium linens BS258
KEGG pathway bly00260
Class: Metabolism > Amino acid metabolism

Serine is derived from 3-phospho-D-glycerate, an intermediate of glycolysis, and glycine is derived from serine. Threonine is an essential amino acid, which animals cannot synthesize. In bacteria and plants, threonine is derived from aspartate.

Modules complete in this genome:
  Serine biosynthesis, glycerate-3P => serine (M00020)
  Ectoine biosynthesis, aspartate => ectoine (M00033)
  Threonine biosynthesis, aspartate => homoserine => threonine (M00018)
  Betaine biosynthesis, choline => betaine (M00555)
  Glycine cleavage system (M00621)
  Betaine degradation, bacteria, betaine => pyruvate (M00975)

Related pathways:
  Glycolysis / Gluconeogenesis; Citrate cycle (TCA cycle); Purine metabolism; Alanine, aspartate and glutamate metabolism; Cysteine and methionine metabolism; Valine, leucine and isoleucine biosynthesis; Lysine biosynthesis; Arginine and proline metabolism; Cyanoamino acid metabolism; D-Amino acid metabolism; Glycerophospholipid metabolism; Pyruvate metabolism; Glyoxylate and dicarboxylate metabolism; Propanoate metabolism; Methane metabolism; Porphyrin metabolism; Sulfur metabolism
